Organism: Mus musculus (translated from human by orthology)
Evidence: text mining, prediction, high-throughput screens or automatic expansion of pathway diagrams; not curated as such by hand

Text-mined or predicted regulation:
- Prkcz (Protein kinase C zeta type) acts on [this gene product] [NetworKIN; PMID 17570479]
- Hif1a (Hypoxia-inducible factor 1-alpha) regulates transcription of [this gene product] [HTRIdb, PAZAR, DoRothEA confidence D; PMID 19828020]
- Transcription factors without a cited paper, each regulates transcription of [this gene product]: Arnt, Atf3, Atf7, Bach1, Batf, Bcl11a, Bmal1, Cdx2, Cebpb, Cebpg, Creb1, Elf3, Erg, Esrra, Etv4, Fosl2, Foxk2, Gabpa, Gata1, Gm28047, Grhl2, Gtf2b, Hmbox1, Hnf1b, Hoxa9, Hoxb13, Ikzf1, Irf1, Irf4, Jun, Junb, Jund, Klf4, Mafb, Maff, Mafg, Mafk, Max, Meis1, Myod1, Nfe2, Nfe2l1, Nfic, Nr2f2, Nr2f6, Nr3c1, Onecut1, Otx2, Pbx2, Pdx1, Rela, Runx1, Runx2, Setdb1, Smad3, Sox11, Sox6, Tbx21, Tfap4, Usf1, Usf2, Yy1, Zeb2, Zfp384, Zhx2 [ReMap, DoRothEA confidence D]; Ascl1, Foxo1, Irf2, Myc, Pou4f2 [JASPAR, ReMap, DoRothEA confidence C]; Cebpa, Egr1, Epas1, Fos, Gata2, Gata3, Hnf4a, Sox2, Spi1, Tal1 [PAZAR, ReMap, DoRothEA confidence B]; Ctcf [ENCODE-distal, HOCOMOCO, JASPAR, PAZAR, DoRothEA confidence C]; Ets1, Prdm14, Stat1, Tfap2c [PAZAR, DoRothEA confidence D]; Foxa1 [HOCOMOCO, JASPAR, PAZAR, ReMap, DoRothEA confidence B]; Foxa2, Foxj2, Pknox1 [HOCOMOCO, JASPAR, ReMap, DoRothEA confidence C]; Foxp1 [HOCOMOCO, PAZAR, ReMap, DoRothEA confidence B]; Meis2 [HOCOMOCO, ReMap, DoRothEA confidence C]; Mitf [JASPAR, PAZAR, ReMap, DoRothEA confidence B]; Mxi1 [ARACNe-GTEx, JASPAR, ReMap, DoRothEA confidence B]

Target: Fam13a
Identifier: Q8BGI4
Protein name: Protein FAM13A